superpathway of L-asparagine biosynthesis

Organism: Musa balbisiana
Source: MbalbisianaCyc enzyme list, placed on PMN pathways by enzyme name (computationally predicted pathway/genome database)
The source copy stores no step order; order and directions below are inferred from shared metabolites.

Reaction steps:
[L-asparagine biosynthesis II]
1. ATP + L-aspartate + ammonium => diphosphate + AMP + L-asparagine + H+ (EC 6.3.1.1; ASNSYNA-RXN)
   enzyme: asparagine synthetase, encoded by ITC1587_BCHR9_G26356, ITC1587_BCHR5_G14652, ITC1587_BCHR6_G17978, ITC1587_BCHR9_G25455
[L-asparagine biosynthesis I]
2. ATP + L-aspartate + L-glutamine + H2O => AMP + diphosphate + L-asparagine + L-glutamate + H+ (EC 6.3.5.4; ASNSYNB-RXN)
   enzyme: L-aspartate:L-glutamine amido-ligase (AMP-forming), encoded by ITC1587_BCHR9_G26356, ITC1587_BCHR5_G14652, ITC1587_BCHR6_G17978, ITC1587_BCHR9_G25455

Genes (4): ITC1587_BCHR9_G26356, ITC1587_BCHR5_G14652, ITC1587_BCHR6_G17978, ITC1587_BCHR9_G25455

Identifier: PWY0-1325
Pathway class: L-asparagine Biosynthesis
Sub-pathways: L-asparagine biosynthesis II; L-asparagine biosynthesis I
Evidence in the reference record: computational

Summary (from the reference record of this pathway):
L-asparagine is synthesized in Escherichia coli from L-aspartate by either of two reactions, utilizing either L-glutamine or ammonia as the amino group donor. Both reactions are ATP driven and yield AMP and pyrophosphate.

The first reaction is catalyzed only by asparagine synthetase B, while the second reaction is catalyzed by both asparagine synthetase A and asparagine synthetase B,

Null mutations in both encoding genes, asnA and asnB, result in asparagine auxotrophy, as does a null mutation only in asnB under conditions of ammonia-limited growth. A null mutation only in asnA has no observable phenotype.

The only known role of asparagine in the metabolism of Escherichia coli is as a constituent of protein.

Review: Reitzer, L. (2004) "Biosynthesis of Glutamate, Aspartate, Asparagine, L-Alanine, and D-Alanine." EcoSal 3.6.1.3 [ECOSAL].
